Urate degradation in Rhynchosporium agropyri

Class: Purine metabolism. Proteins placed by automatic annotation (unreviewed entries).

Sub-pathway: (S)-allantoin from urate
Step 1 of 3: factor independent urate hydroxylase (EC 1.7.3.3). Genes: RAG0_03872 (A0A1E1K6I4)
  urate + O2 + H2O = 5-hydroxyisourate + H2O2 [RHEA:21368]
